A KEGG organism pathway
Organism: Papio anubis (olive baboon) (Eukaryotes > Animals > Mammals > Primates)
Derived from the reference map by orthology, which does not show that the pathway is active here.

Interactions and regulation (reference wiring, genes placed by orthology):
  IL2 group (IL2, IL4, IL7, IL9, IL15, IL21, TSLP) activates the complex of IL2RA group (IL2RA, IL2RB, IL2RG, IL4R, IL7R, IL9R, IL15RA, IL21R, CRLF2) + JAK1/JAK3.
  The complex of IL2RA group + JAK1/JAK3 activates STAT1 group (STAT1, STAT3, STAT5B, STAT6, 100998364 [STAT5A]) by phosphorylation.
  STAT1 group changes state to STAT1 group.
  STAT1 group induces expression of CISH, SOCS1 group (SOCS1, SOCS2, SOCS3, SOCS4, SOCS5, SOCS7, SOCS6, 101012072 [SOCS5]), BCL2, BCL2L1, MCL1, PIM1, MYC, CCND1/CCND2/CCND3, CDKN1A, AOX1/AOX4/AOX2 and GFAP.
  CISH inhibits STAT1 group, STAT5B/100998364 [STAT5A], STAT1/STAT3/STAT6, STAT3, STAT3/STAT4, STAT3/STAT5B/100998364 [STAT5A], STAT1/STAT2 and STAT1/STAT3.
  STAT3 changes state to STAT3.
  STAT3 induces expression of CISH, SOCS1 group, BCL2, BCL2L1, MCL1, PIM1, MYC, CCND1/CCND2/CCND3, CDKN1A, AOX1/AOX4/AOX2 and GFAP.
  SOCS1 group inhibits JAK1/JAK3, JAK2, the complex of JAK1/JAK2 + TYK2, the complex of JAK1/JAK3 + TYK2, the complex of JAK2 + TYK2, the complex of JAK1 + TYK2 and JAK1/JAK2.
  JAK1/JAK3 activates PTPN11 and PIK3CA group (PIK3CA, PIK3CB, PIK3CD, PIK3R1, PIK3R2, PIK3R3) by phosphorylation.
  PIK3CA group indirectly activates AKT3/AKT1/AKT2.
  AKT3/AKT1/AKT2 indirectly activates MTOR.
  The complex of JAK1/JAK3 + TYK2 activates PTPN11 and PIK3CA group by phosphorylation.
  The complex of JAK1/JAK2 + TYK2 activates PTPN11 and PIK3CA group by phosphorylation.
  JAK2 activates PTPN11 and PIK3CA group by phosphorylation.
  The complex of JAK1 + TYK2 activates PTPN11 and PIK3CA group by phosphorylation.
  The complex of JAK2 + TYK2 activates PTPN11 and PIK3CA group by phosphorylation.
  JAK1/JAK2 activates PTPN11 and PIK3CA group by phosphorylation.
  STAT1/STAT3/STAT6 changes state to STAT1/STAT3/STAT6.
  STAT1/STAT3/STAT6 induces expression of CISH, SOCS1 group, BCL2, BCL2L1, MCL1, PIM1, MYC, CCND1/CCND2/CCND3, CDKN1A, AOX1/AOX4/AOX2 and GFAP.
  STAT5B/100998364 [STAT5A] changes state to STAT5B/100998364 [STAT5A].
  STAT5B/100998364 [STAT5A] induces expression of CISH, SOCS1 group, BCL2, BCL2L1, MCL1, PIM1, MYC, CCND1/CCND2/CCND3, CDKN1A, AOX1/AOX4/AOX2 and GFAP.
  STAT1/STAT2 changes state to STAT1/STAT2.
  STAT1/STAT2 induces expression of CISH, SOCS1 group, BCL2, BCL2L1, MCL1, PIM1, MYC, CCND1/CCND2/CCND3, CDKN1A, AOX1/AOX4/AOX2 and GFAP.
  STAT3/STAT5B/100998364 [STAT5A] changes state to STAT3/STAT5B/100998364 [STAT5A].
  STAT3/STAT5B/100998364 [STAT5A] induces expression of CISH, SOCS1 group, BCL2, BCL2L1, MCL1, PIM1, MYC, CCND1/CCND2/CCND3, CDKN1A, AOX1/AOX4/AOX2 and GFAP.
  STAT3/STAT4 changes state to STAT3/STAT4.
  STAT3/STAT4 induces expression of CISH, SOCS1 group, BCL2, BCL2L1, MCL1, PIM1, MYC, CCND1/CCND2/CCND3, CDKN1A, AOX1/AOX4/AOX2 and GFAP.
  STAT1/STAT3 changes state to STAT1/STAT3.
  STAT1/STAT3 induces expression of CISH, SOCS1 group, BCL2, BCL2L1, MCL1, PIM1, MYC, CCND1/CCND2/CCND3, CDKN1A, AOX1/AOX4/AOX2 and GFAP.
  STAT1/STAT3 changes state to STAT1/STAT3.
  STAT1/STAT3 induces expression of CISH, SOCS1 group, BCL2, BCL2L1, MCL1, PIM1, MYC, CCND1/CCND2/CCND3, CDKN1A, AOX1/AOX4/AOX2 and GFAP.
  PTPN2 inhibits JAK1/JAK3, JAK2, the complex of JAK1/JAK2 + TYK2, the complex of JAK1/JAK3 + TYK2, the complex of JAK2 + TYK2, the complex of JAK1 + TYK2 and JAK1/JAK2 by dephosphorylation.
  PTPN6 inhibits JAK1/JAK3, JAK2, the complex of JAK1/JAK2 + TYK2, the complex of JAK1/JAK3 + TYK2, the complex of JAK2 + TYK2, the complex of JAK1 + TYK2 and JAK1/JAK2 by dephosphorylation.
  STAM2/STAM activates JAK1/JAK3, JAK2, the complex of JAK1/JAK2 + TYK2, the complex of JAK1/JAK3 + TYK2, the complex of JAK2 + TYK2, the complex of JAK1 + TYK2 and JAK1/JAK2.
  IL3/IL5/CSF2 activates the complex of JAK2 + IL5RA/CSF2RB/101000289 [IL3RA].
  The complex of JAK2 + IL5RA/CSF2RB/101000289 [IL3RA] activates STAT5B/100998364 [STAT5A] by phosphorylation.
  IL6 group (IL6, IL11, IL13, IL27, IL31, OSM, LIF, CNTF, CTF1, CLCF1, 101023739 [CTF2]) activates the complex of JAK1/JAK2 + IL4R group (IL4R, IL6R, IL6ST, IL11RA, IL13RA1, IL13RA2, IL27RA, IL31RA, OSMR, LIFR, CNTFR) + TYK2.
  The complex of JAK1/JAK2 + IL4R group + TYK2 activates STAT1/STAT3/STAT6 by phosphorylation.
  IL10 group (IL10, IL19, IL22, IL20, IL24, IL26) activates the complex of IL10RA group (IL10RA, IL10RB, IL20RA, IL20RB, IL22RA1, IL22RA2) + JAK1/JAK3 + TYK2.
  The complex of IL10RA group + JAK1/JAK3 + TYK2 activates STAT3 by phosphorylation.
  PTPN2 inhibits STAT1 group, STAT5B/100998364 [STAT5A], STAT1/STAT3/STAT6, STAT3, STAT3/STAT4, STAT3/STAT5B/100998364 [STAT5A], STAT1/STAT2 and STAT1/STAT3 by dephosphorylation.
  PIAS1/PIAS2/PIAS4 inhibits STAT1 group, STAT5B/100998364 [STAT5A], STAT1/STAT3/STAT6, STAT3, STAT3/STAT4, STAT3/STAT5B/100998364 [STAT5A], STAT1/STAT2 and STAT1/STAT3.
  IL12A/IL12B/IL23A activates the complex of JAK2 + IL12RB1/IL12RB2/IL23R + TYK2.
  The complex of JAK2 + IL12RB1/IL12RB2/IL23R + TYK2 activates STAT3/STAT4 by phosphorylation.
  EPO group (EPO, GHV, CSH1, GH1, PRL, THPO, CSF3, LEP, 100999056 [GH], 110741552 [GH]) activates the complex of JAK2 + EPOR group (EPOR, GHR, MPL, CSF3R, LEPR, 116276357 [LEPR]).
  The complex of JAK2 + EPOR group activates STAT3/STAT5B/100998364 [STAT5A] by phosphorylation.
  IFNB1 group (IFNB1, IFNE, IFNK, IFNL1, IFNW1, 101023828 [IFNA], 101016516 [IFNA], 116270026 [IFNA], 101019008 [IFNA], 101018652 [IFNA], 101017918 [IFNA], 101018287 [IFNA], 101019380 [IFNA], 101021706 [IFNA], 101023118 [IFNA], 101003144 [IFNL2_3]) activates the complex of JAK1 + IFNAR1 group (IFNAR1, IFNAR2, IFNLR1, IL10RB) + TYK2.
  The complex of JAK1 + IFNAR1 group + TYK2 activates STAT1/STAT2 by phosphorylation.
  EP300/CREBBP activates STAT1 group, STAT5B/100998364 [STAT5A], STAT1/STAT3/STAT6, STAT3, STAT3/STAT4, STAT3/STAT5B/100998364 [STAT5A], STAT1/STAT2 and STAT1/STAT3.
  FHL1 ubiquitinates STAT1 group, STAT5B/100998364 [STAT5A], STAT1/STAT3/STAT6, STAT3, STAT3/STAT4, STAT3/STAT5B/100998364 [STAT5A], STAT1/STAT2 and STAT1/STAT3.
  IFNG activates the complex of JAK1/JAK2 + IFNGR1/IFNGR2.
  The complex of JAK1/JAK2 + IFNGR1/IFNGR2 activates STAT1/STAT3 by phosphorylation.
  EGF/PDGFA/PDGFB activates the complex of JAK1/JAK2 + EGFR/PDGFRA/PDGFRB.
  The complex of JAK1/JAK2 + EGFR/PDGFRA/PDGFRB activates STAT1/STAT3 by phosphorylation.
  IRF9 binds STAT1/STAT2.
  The complex of GRB2 + PTPN11 activates SOS1/SOS2.
  SOS1/SOS2 activates HRAS.
  HRAS activates RAF1.

Genes:
  IL2 (100126754): interleukin-2 precursor [K05429]
  IL4 (100126747): interleukin-4 precursor [K05430]
  IL7 (101004703): interleukin-7 isoform X1 [K05431]
  IL9 (101002587): interleukin-9 [K05432]
  IL15 (101006955): interleukin-15 isoform X2 [K05433]
  IL21 (101001633): interleukin-21 [K05434]
  TSLP (101007662): thymic stromal lymphopoietin [K05436]
  IL2RA (101004576): interleukin-2 receptor subunit alpha isoform X3 [K05068]
  IL2RB (101014683): interleukin-2 receptor subunit beta isoform X4 [K05069]
  IL2RG (101008968): cytokine receptor common subunit gamma [K05070]
  IL4R (101022672): interleukin-4 receptor subunit alpha isoform X4 [K05071]
  IL7R (100997339): interleukin-7 receptor subunit alpha [K05072]
  IL9R (101010376): interleukin-9 receptor isoform X2 [K05073]
  IL15RA (101003876): interleukin-15 receptor subunit alpha [K05074]
  IL21R (101023386): interleukin-21 receptor isoform X3 [K05075]
  CRLF2 (101024346): cytokine receptor-like factor 2 [K05078]
  IL3 (100137199): interleukin-3 precursor [K04736]
  IL5 (100137220): interleukin-5 [K05428]
  CSF2 (100126743): granulocyte-macrophage colony-stimulating factor precursor [K05427]
  101000289: interleukin 3 receptor alpha [K04737]
  IL5RA (101024506): interleukin-5 receptor subunit alpha [K05067]
  CSF2RB (101009794): cytokine receptor common subunit beta isoform X1 [K04738]
  IL6 (100381195): interleukin-6 precursor [K05405]
  IL11 (101019627): interleukin-11 [K05417]
  IL13 (100137221): interleukin-13 precursor [K05435]
  IL27 (101005375): interleukin-27 subunit alpha isoform X2 [K22629]
  IL31 (101000763): interleukin-31 [K22631]
  OSM (101003425): oncostatin-M isoform X2 [K05418]
  LIF (101002040): leukemia inhibitory factor isoform X1 [K05419]
  CNTF (101002648): ciliary neurotrophic factor [K05420]
  CTF1 (101021968): cardiotrophin-1 isoform X2 [K05422]
  101023739: cardiotrophin 2 [K24382]
  CLCF1 (101015191): cardiotrophin-like cytokine factor 1 isoform X2 [K05421]
  IL6R (101024850): interleukin-6 receptor subunit alpha [K05055]
  IL6ST (100998383): interleukin-6 receptor subunit beta isoform X1 [K05060]
  IL11RA (101011618): interleukin-11 receptor subunit alpha isoform X1 [K05056]
  IL13RA1 (101026802): interleukin-13 receptor subunit alpha-1 isoform X1 [K05076]
  IL13RA2 (101015260): interleukin-13 receptor subunit alpha-2 [K05077]
  IL27RA (101018566): interleukin-27 receptor subunit alpha [K19598]
  IL31RA (101000722): interleukin-31 receptor subunit alpha isoform X1 [K22630]
  OSMR (101008737): oncostatin-M-specific receptor subunit beta isoform X2 [K05057]
  LIFR (101007792): leukemia inhibitory factor receptor isoform X1 [K05058]
  CNTFR (101007168): ciliary neurotrophic factor receptor subunit alpha isoform X2 [K05059]
  IL10 (101024270): interleukin-10 [K05443]
  IL19 (101023678): LOW QUALITY PROTEIN: interleukin-19 [K05444]
  IL22 (101011344): interleukin-22 isoform X2 [K05445]
  IL20 (101023329): interleukin-20 [K22667]
  IL24 (101022031): interleukin-24 [K22668]
  IL26 (101011005): interleukin-26 [K05446]
  IL10RA (101014353): interleukin-10 receptor subunit alpha isoform X2 [K05134]
  IL10RB (100137244): interleukin-10 receptor subunit beta precursor [K05135]
  IL20RA (101001402): interleukin-20 receptor subunit alpha isoform X2 [K05136]
  IL20RB (101016009): interleukin-20 receptor subunit beta isoform X1 [K05137]
  IL22RA1 (101021910): interleukin-22 receptor subunit alpha-1 isoform X2 [K05138]
  IL22RA2 (101001055): interleukin-22 receptor subunit alpha-2 isoform X1 [K05139]
  IL12A (100126719): interleukin-12 subunit alpha precursor [K05406]
  IL12B (100126717): interleukin-12 subunit beta precursor [K05425]
  IL23A (101011696): interleukin-23 subunit alpha isoform X2 [K05426]
  IL12RB1 (101015690): interleukin-12 receptor subunit beta-1 isoform X8 [K05063]
  IL12RB2 (101012647): interleukin-12 receptor subunit beta-2 [K05064]
  IL23R (101011937): interleukin-23 receptor [K05065]
  EPO (101013171): erythropoietin [K05437]
  100999056: growth hormone [K05438]
  110741552: growth hormone [K05438]
  GHV (100379157): growth hormone variant precursor [K05438]
  CSH1 (100381193): chorionic somatomammotropin hormone precursor [K05438]
  GH1 (100126758): somatotropin precursor [K05438]
  PRL (100126745): prolactin isoform X2 [K05439]
  THPO (101001830): thrombopoietin isoform X2 [K06854]
  CSF3 (101015443): granulocyte colony-stimulating factor isoform X1 [K05423]
  LEP (101014968): leptin isoform X1 [K05424]
  EPOR (101008944): erythropoietin receptor [K05079]
  GHR (100126695): growth hormone receptor precursor [K05080]
  MPL (101000303): thrombopoietin receptor isoform X4 [K05082]
  CSF3R (101012178): granulocyte colony-stimulating factor receptor isoform X1 [K05061]
  LEPR (101006004): leptin receptor isoform X1 [K05062]
  116276357: leptin receptor [K05062]
  101023828: interferon alpha [K05414]
  101016516: interferon alpha [K05414]
  116270026: interferon alpha [K05414]
  101019008: interferon alpha [K05414]
  101018652: interferon alpha [K05414]
  101017918: interferon alpha [K05414]
  101018287: interferon alpha [K05414]
  101019380: interferon alpha [K05414]
  101021706: interferon alpha [K05414]
  101023118: interferon alpha [K05414]
  IFNB1 (101024523): interferon beta [K05415]
  IFNE (101015788): interferon epsilon [K05442]
  IFNK (101002896): interferon kappa [K05441]
  IFNL1 (101003843): interferon lambda-1 [K05447]
  101003144: interferon lambda 2/3 [K22669]
  IFNW1 (101024175): interferon omega-1 [K05440]
  IFNAR1 (100137245): interferon alpha/beta receptor 1 [K05130]
  IFNAR2 (100137545): interferon alpha/beta receptor 2 precursor [K05131]
  IFNLR1 (101022257): interferon lambda receptor 1 isoform X1 [K05140]
  IFNG (100126724): interferon gamma precursor [K04687]
  IFNGR1 (101000704): interferon gamma receptor 1 isoform X1 [K05132]
  IFNGR2 (100137246): interferon gamma receptor 2 precursor [K05133]
  EGF (101026665): LOW QUALITY PROTEIN: pro-epidermal growth factor [K04357]
  PDGFA (100998521): platelet-derived growth factor subunit A isoform X2 [K04359]
  PDGFB (101010999): platelet-derived growth factor subunit B [K17386]
  EGFR (101003588): epidermal growth factor receptor isoform X1 [K04361; EC 2.7.10.1]
  PDGFRA (101022081): platelet-derived growth factor receptor alpha [K04363; EC 2.7.10.1]
  PDGFRB (101008264): platelet-derived growth factor receptor beta [K05089; EC 2.7.10.1]
  JAK1 (101002872): tyrosine-protein kinase JAK1 isoform X1 [K11217; EC 2.7.10.2]
  JAK2 (101007171): tyrosine-protein kinase JAK2 isoform X4 [K04447; EC 2.7.10.2]
  JAK3 (101014985): tyrosine-protein kinase JAK3 isoform X1 [K11218; EC 2.7.10.2]
  TYK2 (101020681): non-receptor tyrosine-protein kinase TYK2 isoform X1 [K11219; EC 2.7.10.2]
  STAT1 (101005886): signal transducer and activator of transcription 1-alpha/beta [K11220]
  STAT2 (101011342): LOW QUALITY PROTEIN: signal transducer and activator of transcription 2 [K11221]
  STAT3 (100998929): signal transducer and activator of transcription 3 isoform X9 [K04692]
  STAT4 (101007479): signal transducer and activator of transcription 4 isoform X1 [K11222]
  100998364: signal transducer and activator of transcription 5A [K11223]
  STAT5B (101000002): signal transducer and activator of transcription 5B isoform X1 [K11224]
  STAT6 (101023204): signal transducer and activator of transcription 6 isoform X1 [K11225]
  IRF9 (101020807): interferon regulatory factor 9 isoform X1 [K04693]
  CISH (101001596): cytokine-inducible SH2-containing protein isoform X2 [K04701]
  SOCS1 (101008144): suppressor of cytokine signaling 1 [K04694]
  SOCS2 (100997018): suppressor of cytokine signaling 2 [K04695]
  SOCS3 (101007066): suppressor of cytokine signaling 3 [K04696]
  SOCS4 (100997112): suppressor of cytokine signaling 4 [K04697]
  101012072: suppressor of cytokine signaling 5-like [K04698]
  SOCS5 (101025910): suppressor of cytokine signaling 5 [K04698]
  SOCS7 (101001855): suppressor of cytokine signaling 7 isoform X1 [K04699]
  SOCS6 (101007073): suppressor of cytokine signaling 6 [K04699]
  BCL2 (101026183): apoptosis regulator Bcl-2 isoform X3 [K02161]
  MCL1 (101018141): induced myeloid leukemia cell differentiation protein Mcl-1 isoform X1 [K02539]
  BCL2L1 (101019436): bcl-2-like protein 1 isoform X1 [K04570]
  PIM1 (101006850): serine/threonine-protein kinase pim-1 [K04702; EC 2.7.11.1]
  MYC (101000645): myc proto-oncogene protein [K04377]
  CCND1 (101019923): G1/S-specific cyclin-D1 [K04503]
  CCND2 (101004371): G1/S-specific cyclin-D2 [K10151]
  CCND3 (100137215): G1/S-specific cyclin-D3 [K10152]
  CDKN1A (100999911): cyclin-dependent kinase inhibitor 1 [K06625]
  AOX1 (101001006): aldehyde oxidase 1 [K00157; EC 1.2.3.1]
  AOX4 (101002286): aldehyde oxidase 4 [K00157; EC 1.2.3.1]
  AOX2 (101002632): aldehyde oxidase 2 [K00157; EC 1.2.3.1]
  GFAP (101017460): glial fibrillary acidic protein isoform X1 [K05640]
  STAM2 (101023435): signal transducing adapter molecule 2 isoform X1 [K04705]
  STAM (101010387): signal transducing adapter molecule 1 isoform X1 [K04705]
  PTPN2 (101010207): tyrosine-protein phosphatase non-receptor type 2 isoform X10 [K18026; EC 3.1.3.48]
  PTPN6 (100999491): tyrosine-protein phosphatase non-receptor type 6 isoform X3 [K05697; EC 3.1.3.48]
  EP300 (101027061): histone acetyltransferase p300 isoform X1 [K04498; EC 2.3.1.48]
  CREBBP (101002586): CREB-binding protein isoform X5 [K04498; EC 2.3.1.48]
  PIAS1 (101018585): E3 SUMO-protein ligase PIAS1 isoform X1 [K04706; EC 2.3.2.-]
  PIAS2 (101000815): E3 SUMO-protein ligase PIAS2 isoform X5 [K16063; EC 2.3.2.-]
  PIAS4 (101001162): E3 SUMO-protein ligase PIAS4 isoform X2 [K16065; EC 2.3.2.27]
  FHL1 (101002944): four and a half LIM domains protein 1 isoform X3 [K14365]
  PTPN11 (101008549): tyrosine-protein phosphatase non-receptor type 11 isoform X1 [K07293; EC 3.1.3.48]
  GRB2 (101002675): growth factor receptor-bound protein 2 [K04364]
  SOS1 (101022024): son of sevenless homolog 1 isoform X1 [K03099]
  SOS2 (101003749): son of sevenless homolog 2 isoform X1 [K03099]
  HRAS (101002992): GTPase HRas isoform X2 [K02833]
  RAF1 (101009029): RAF proto-oncogene serine/threonine-protein kinase isoform X1 [K04366; EC 2.7.11.1]
  PIK3CA (101004976): phosphatidylinositol 4,5-bisphosphate 3-kinase catalytic subunit alpha isoform isoform X1 [K00922; EC 2.7.1.153]
  PIK3CB (101008699): phosphatidylinositol 4,5-bisphosphate 3-kinase catalytic subunit beta isoform isoform X1 [K00922; EC 2.7.1.153]
  PIK3CD (101002278): LOW QUALITY PROTEIN: phosphatidylinositol 4,5-bisphosphate 3-kinase catalytic subunit delta isoform [K00922; EC 2.7.1.153]
  PIK3R1 (100510873): phosphatidylinositol 3-kinase regulatory subunit alpha isoform X4 [K02649]
  PIK3R2 (101009981): phosphatidylinositol 3-kinase regulatory subunit beta [K02649]
  PIK3R3 (101002971): phosphatidylinositol 3-kinase regulatory subunit gamma isoform X1 [K02649]
  AKT3 (100997634): RAC-gamma serine/threonine-protein kinase isoform X1 [K04456; EC 2.7.11.1]
  AKT1 (101000402): RAC-alpha serine/threonine-protein kinase isoform X1 [K04456; EC 2.7.11.1]
  AKT2 (100381179): RAC-beta serine/threonine-protein kinase [K04456; EC 2.7.11.1]
  MTOR (101015041): serine/threonine-protein kinase mTOR isoform X2 [K07203; EC 2.7.11.1]

This pathway is JAK-STAT signaling pathway - Papio anubis (olive baboon).
KEGG pathway panu04630
Class: Environmental Information Processing > Signal transduction

The Janus kinase/signal transducers and activators of transcription (JAK/STAT) pathway is one of a handful of pleiotropic cascades used to transduce a multitude of signals for development and homeostasis in animals, from humans to flies. In mammals, the JAK/STAT pathway is the principal signaling mechanism for a wide array of cytokines and growth factors. Following the binding of cytokines to their cognate receptor, STATs are activated by members of the JAK family of tyrosine kinases. Once activated, they dimerize and translocate to the nucleus and modulate the expression of target genes. In addition to the activation of STATs, JAKs mediate the recruitment of other molecules such as the MAP kinases, PI3 kinase etc. These molecules process downstream signals via the Ras-Raf-MAP kinase and PI3 kinase pathways which results in the activation of additional transcription factors.

Related pathways:
  MAPK signaling pathway; Cytokine-cytokine receptor interaction; Cell cycle; Ubiquitin mediated proteolysis; PI3K-Akt signaling pathway; Apoptosis
